Protein modification > glycosylation > N-linked glycosylation > dolichol-phosphate-linked oligosaccharide precursor assembly > UDP-N-acetylglucosamine-phosphate transferase (ALG7)
Schrenkiella parvula, MapMan bin assignment (PLAZA 5.0)

Identifier: 18.1.1.4.1
Parent bin: Protein modification > glycosylation > N-linked glycosylation > dolichol-phosphate-linked oligosaccharide precursor assembly

Genes assigned to this bin (2):
- Sp5g05360
- Sp4g23760
